Protein translocation > endoplasmic reticulum > co-translational insertion system > SRP (signal recognition particle) receptor complex > component SR-beta
Cucumis sativus, MapMan bin assignment (MapMan store resource 536)

Identifier: 23.3.1.2.2
Parent bin: Protein translocation > endoplasmic reticulum > co-translational insertion system > SRP (signal recognition particle) receptor complex

Genes assigned to this bin (1):
- csav3_5g031410
